# thbd
Organism: Danio rerio

Ligands in cell-cell communication lists:
- cxcl8a: listed by ConnectomeDB2025; inferred from the human pair; PMID 9395524